# Sulfur metabolism - Aptenodytes forsteri (emperor penguin)
KEGG pathway afor00920
Organism: Aptenodytes forsteri (emperor penguin) (Eukaryotes > Animals > Birds > other Neoaves)
Derived from the reference map by orthology, which does not show that the pathway is active here.
Only part of this genome's gene assignments is listed here.
Class: Metabolism > Energy metabolism

Reactions
Sulfate <=> Adenylyl sulfate. ATP + Sulfate <=> Diphosphate + Adenylyl sulfate (R00529, EC 2.7.7.4). Catalysed by 3'-phosphoadenosine 5'-phosphosulfate synthase: PAPSS1 (103894231), PAPSS2 (103895506).
Adenylyl sulfate => 3'-Phosphoadenylyl sulfate. ATP + Adenylyl sulfate <=> ADP + 3'-Phosphoadenylyl sulfate (R00509, EC 2.7.1.25). Catalysed by 3'-phosphoadenosine 5'-phosphosulfate synthase: PAPSS1, PAPSS2.
3'-Phosphoadenylyl sulfate => Adenylyl sulfate. 3'-Phosphoadenylyl sulfate + H2O <=> Adenylyl sulfate + Orthophosphate (R00508, EC 3.1.3.7). Catalysed by 3'(2'), 5'-bisphosphate nucleotidase: BPNT1 (103896920); Golgi-resident PAP phosphatase: BPNT2 (103907225).
Hydrogen sulfide => S-Sulfanylglutathione. Hydrogen sulfide + Glutathione + Quinone <=> S-Sulfanylglutathione + Hydroquinone (R11929, EC 1.8.5.8). Catalysed by eukaryotic sulfide quinone oxidoreductase: SQOR (103896630).
Methanethiol => Hydrogen sulfide. Methanethiol + Oxygen + H2O <=> Hydrogen sulfide + Formaldehyde + Hydrogen peroxide (R01851, EC 1.8.3.4). Catalysed by methanethiol oxidase: 103893187, 103900511, 103900512, 103900513, 103900514.
Thiosulfate => Sulfite. Thiosulfate + Cyanide ion <=> Sulfite + Thiocyanate (R01931, EC 2.8.1.1). Catalysed by thiosulfate/3-mercaptopyruvate sulfurtransferase: MPST (103907721), 103907846.
